FAD biosynthesis in Microvirga brassicacearum

Class: Cofactor biosynthesis. Proteins placed by automatic annotation (unreviewed entries).

Sub-pathway: FAD from FMN
Step 1 of 1: FAD synthase (EC 2.7.7.2); riboflavin kinase (EC 2.7.1.26). Genes: FEZ63_23410 (A0A5N3P3F2)
  FMN + ATP + H(+) = FAD + diphosphate [RHEA:17237]
  riboflavin + ATP = FMN + ADP + H(+) [RHEA:14357]
